Organism: Physcomitrium patens
Source: MapMan bin assignment (MapMan store resource 542)

Genes assigned to this bin (8):
pp3c18_9360v3.1, pp3c7_4270v3.1, pp3c11_20430v3.1, pp3c2_9580v3.1, pp3c7_7720v3.1, pp3c22_9250v3.1, pp3c1_32480v3.1, pp3c21_18820v3.1

MapMan bin: RNA biosynthesis > transcriptional regulation > transcription factor (HSF)
Identifier: 15.5.13
Parent bin: RNA biosynthesis > transcriptional regulation
